CDP-diacylglycerol biosynthesis in Dietzia lutea

Class: Phospholipid metabolism. Proteins placed by automatic annotation (unreviewed entries).

Sub-pathway: CDP-diacylglycerol from sn-glycerol 3-phosphate
Step 3 of 3: phosphatidate cytidylyltransferase (EC 2.7.7.41). Genes: A6035_08855 (A0A2S1R7K0)
  a 1,2-diacyl-sn-glycero-3-phosphate + CTP + H(+) = a CDP-1,2-diacyl-sn-glycerol + diphosphate [RHEA:16229]
